Organism: Pseudomonas palleroniana. Proteins placed by automatic annotation (unreviewed entries).

Sub-pathway: (R)-lactate from methylglyoxal
Step 1 of 2: lactoylglutathione lyase (EC 4.4.1.5). Genes: gloA (C9383_23580, A0A1H5NW09)
  (R)-S-lactoylglutathione = methylglyoxal + glutathione [RHEA:19069]
Step 2 of 2: hydroxyacylglutathione hydrolase (EC 3.1.2.6). Genes: gloB (C9383_17920, A0A1H5P6N6)
  an S-(2-hydroxyacyl)glutathione + H2O = a 2-hydroxy carboxylate + glutathione + H(+) [RHEA:21864]

Pathway: methylglyoxal degradation (secondary metabolite metabolism) in Pseudomonas palleroniana.
